# Amino sugar and nucleotide sugar metabolism - Nitratireductor mangrovi
KEGG pathway niy00520
Organism: Nitratireductor mangrovi (Prokaryotes > Bacteria > Alphaproteobacteria > Nitratireductor)
Genes are placed on KEGG's reference pathway by orthology. The organism may not use every step.
Class: Metabolism > Glycan biosynthesis and metabolism

UDP-MurNAc biosynthesis, Fru-6P => UDP-MurNAc (module M00995, complete in this genome):
1) D-Fructose 6-phosphate => D-Glucosamine 6-phosphate. L-Glutamine + D-Fructose 6-phosphate <=> L-Glutamate + D-Glucosamine 6-phosphate (R00768, EC 2.6.1.16). Catalysed by glutamine---fructose-6-phosphate transaminase (isomerizing): FQ775_16835, glmS (FQ775_19650), FQ775_20730.
2) D-Glucosamine 6-phosphate <=> alpha-D-Glucosamine 1-phosphate. alpha-D-Glucosamine 1-phosphate <=> D-Glucosamine 6-phosphate (R02060, EC 5.4.2.10). Catalysed by phosphoglucosamine mutase: FQ775_05910.
3) alpha-D-Glucosamine 1-phosphate => N-Acetyl-alpha-D-glucosamine 1-phosphate. Acetyl-CoA + alpha-D-Glucosamine 1-phosphate <=> CoA + N-Acetyl-alpha-D-glucosamine 1-phosphate (R05332, EC 2.3.1.157). Catalysed by bifunctional UDP-N-acetylglucosamine pyrophosphorylase / glucosamine-1-phosphate N-acetyltransferase: glmU (FQ775_19655).
4) N-Acetyl-alpha-D-glucosamine 1-phosphate => UDP-N-acetyl-alpha-D-glucosamine. UTP + N-Acetyl-alpha-D-glucosamine 1-phosphate <=> Diphosphate + UDP-N-acetyl-alpha-D-glucosamine (R00416, EC 2.7.7.23). Catalysed by bifunctional UDP-N-acetylglucosamine pyrophosphorylase / glucosamine-1-phosphate N-acetyltransferase: glmU.
5) UDP-N-acetyl-alpha-D-glucosamine => UDP-N-acetyl-3-(1-carboxyvinyl)-D-glucosamine. Phosphoenolpyruvate + UDP-N-acetyl-alpha-D-glucosamine <=> UDP-N-acetyl-3-(1-carboxyvinyl)-D-glucosamine + Orthophosphate (R00660, EC 2.5.1.7). Catalysed by UDP-N-acetylglucosamine 1-carboxyvinyltransferase: murA (FQ775_22705).
6) UDP-N-acetyl-3-(1-carboxyvinyl)-D-glucosamine => UDP-N-acetylmuramate. UDP-N-acetylmuramate + NAD+ <=> UDP-N-acetyl-3-(1-carboxyvinyl)-D-glucosamine + NADH + H+ (R03191, EC 1.3.1.98). Catalysed by UDP-N-acetylmuramate dehydrogenase: murB (FQ775_02360). Alternatively: UDP-N-acetylmuramate + NADP+ <=> UDP-N-acetyl-3-(1-carboxyvinyl)-D-glucosamine + NADPH + H+ (R03192, EC 1.3.1.98). Catalysed by UDP-N-acetylmuramate dehydrogenase: murB.

UDP-Glc biosynthesis, Glc => UDP-Glc (module M00549, complete in this genome):
1) alpha-D-Glucose => alpha-D-Glucose 6-phosphate. ATP + alpha-D-Glucose <=> ADP + alpha-D-Glucose 6-phosphate (R01786, EC 2.7.1.2). Catalysed by glucokinase: FQ775_03185.
2) alpha-D-Glucose 6-phosphate <=> D-Glucose 1-phosphate. D-Glucose 1-phosphate <=> alpha-D-Glucose 6-phosphate (R00959, EC 5.4.2.2). Catalysed by phosphomannomutase / phosphoglucomutase: FQ775_12110.
3) D-Glucose 1-phosphate <=> UDP-glucose. UTP + D-Glucose 1-phosphate <=> Diphosphate + UDP-glucose (R00289, EC 2.7.7.9). Catalysed by UTP--glucose-1-phosphate uridylyltransferase: galU (FQ775_21710).

UDP-GlcA/GalA biosynthesis, UDP-Glc => UDP-GlcA => UDP-GalA (module M00999, complete in this genome):
1) UDP-glucose => UDP-glucuronate. UDP-glucose + H2O + 2 NAD+ <=> UDP-glucuronate + 2 NADH + 2 H+ (R00286, EC 1.1.1.22). Catalysed by UDPglucose 6-dehydrogenase: FQ775_09150.
2) UDP-glucuronate <=> UDP-D-galacturonate (R01385, EC 5.1.3.6). Catalysed by UDP-glucuronate 4-epimerase: FQ775_12040.

UDP-MurNAc biosynthesis, anhMurNAc => UDP-MurNAc (module M00996, partly present):
1) 1,6-Anhydro-N-acetyl-beta-muramate => N-Acetylmuramic acid 6-phosphate. ATP + 1,6-Anhydro-N-acetyl-beta-muramate + H2O <=> ADP + N-Acetylmuramic acid 6-phosphate (R12755, EC 2.7.1.170). Catalysed by anhydro-N-acetylmuramic acid kinase: FQ775_10680.
2) N-Acetylmuramic acid 6-phosphate => N-Acetylmuramate. Reaction R11785. No gene is listed for this step.
3) N-Acetylmuramate => N-Acetylmuramic acid alpha-1-phosphate. N-Acetylmuramate + ATP <=> N-Acetylmuramic acid alpha-1-phosphate + ADP (R11024, EC 2.7.1.221). Catalysed by N-acetylmuramate 1-kinase: tsaE (FQ775_03470).
4) N-Acetylmuramic acid alpha-1-phosphate => UDP-N-acetylmuramate. N-Acetylmuramic acid alpha-1-phosphate + UTP <=> UDP-N-acetylmuramate + Diphosphate (R11025, EC 2.7.7.99). Catalysed by N-acetyl-alpha-D-muramate 1-phosphate uridylyltransferase: FQ775_03475.

Further reactions:
D-Mannose 6-phosphate <=> D-Mannose 1-phosphate (R01818, EC 5.4.2.8). Catalysed by phosphomannomutase / phosphoglucomutase: FQ775_12110.
UDP-glucose <=> UDP-alpha-D-galactose (R00291, EC 5.1.3.2). Catalysed by UDP-glucose 4-epimerase: galE (FQ775_22720).
UDP-N-acetyl-alpha-D-glucosamine <=> UDP-N-acetyl-D-mannosamine (R00420, EC 5.1.3.14). Catalysed by UDP-N-acetylglucosamine 2-epimerase (non-hydrolysing): wecB (FQ775_09205).
N-Acetyl-D-glucosamine 6-phosphate => D-Glucosamine 6-phosphate. N-Acetyl-D-glucosamine 6-phosphate + H2O <=> D-Glucosamine 6-phosphate + Acetate (R02059, EC 3.5.1.25). Catalysed by N-acetylglucosamine-6-phosphate deacetylase: nagA (FQ775_16840).
N-Acetyl-D-glucosamine => N-Acetyl-alpha-D-glucosamine 1-phosphate. N-Acetyl-D-glucosamine + ATP <=> N-Acetyl-alpha-D-glucosamine 1-phosphate + ADP (R08968, EC 2.7.1.162, 2.7.1.-). Catalysed by N-acetylmuramate 1-kinase: tsaE.
D-Glucosamine => D-Glucosamine 6-phosphate. ATP + D-Glucosamine <=> ADP + D-Glucosamine 6-phosphate (R01961, EC 2.7.1.8). Catalysed by glucosamine kinase: FQ775_16825.
Chitobiose => N-Acetyl-D-glucosamine. Chitobiose + H2O <=> 2 N-Acetyl-D-glucosamine (R00022, EC 3.2.1.52). Catalysed by beta-N-acetylhexosaminidase: nagZ (FQ775_01915), FQ775_07630.
N-Acetylmuramic acid 6-phosphate <=> N-Acetyl-D-glucosamine 6-phosphate. (R)-Lactate + N-Acetyl-D-glucosamine 6-phosphate <=> N-Acetylmuramic acid 6-phosphate + H2O (R08555, EC 4.2.1.126). Catalysed by N-acetylmuramic acid 6-phosphate etherase: FQ775_16820.
alpha-D-Glucose 6-phosphate <=> beta-D-Fructose 6-phosphate (R02740, EC 5.3.1.9). Catalysed by glucose-6-phosphate isomerase: pgi (FQ775_00605).
alpha-D-Glucose 6-phosphate <=> D-Fructose 6-phosphate (R13199, EC 5.3.1.9). Catalysed by glucose-6-phosphate isomerase: pgi.
UDP-glucose => UDP-6-sulfoquinovose. UDP-glucose + Sulfite <=> UDP-6-sulfoquinovose + H2O (R05775, EC 3.13.1.1). Catalysed by UDP-sulfoquinovose synthase: FQ775_17400.
1,4-beta-D-Xylan => D-Xylose. D-Xylose + 1,4-beta-D-Xylan <=> 1,4-beta-D-Xylan + H2O (R01433, EC 3.2.1.37). Catalysed by xylan 1,4-beta-xylosidase: FQ775_03350.
Arabinan => L-Arabinose. Arabinan + H2O <=> Arabinan + L-Arabinose (R01762, EC 3.2.1.55). Catalysed by alpha-L-arabinofuranosidase: FQ775_18945.
D-Mannose => D-Mannose 6-phosphate. Protein N(pi)-phospho-L-histidine + D-Mannose <=> Protein histidine + D-Mannose 6-phosphate (R02630, EC 2.7.1.191). Catalysed by mannose PTS system EIIA component: FQ775_03450.
D-Fructose => D-Fructose 6-phosphate. ATP + D-Fructose <=> ADP + D-Fructose 6-phosphate (R00760, EC 2.7.1.4). Catalysed by fructokinase: FQ775_12060.

Modules complete in this genome:
UDP-Glc biosynthesis, Glc => UDP-Glc (M00549)
UDP-GlcNAc biosynthesis, prokaryotes, Fru-6P => UDP-GlcNAc (M00909)
UDP-MurNAc biosynthesis, Fru-6P => UDP-MurNAc (M00995)
UDP-GlcA/GalA biosynthesis, UDP-Glc => UDP-GlcA => UDP-GalA (M00999)
